Organism: Acer truncatum
Source: MapMan bin assignment (PLAZA 5.0)

Genes assigned to this bin (2):
- Atru.chr11.1124
- Atru.chr5.1366

MapMan bin: RNA biosynthesis > transcriptional regulation > transcription factor (HUA2)
Identifier: 15.5.47
Parent bin: RNA biosynthesis > transcriptional regulation
